# Hormone signaling - Chondrus crispus (carragheen)
KEGG pathway ccp04081
Organism: Chondrus crispus (carragheen) (Eukaryotes > Plants > Red algae > Florideophyceae)
Derived from the reference map by orthology, which does not show that the pathway is active here.
Only part of this genome's gene assignments is listed here.
Class: Environmental Information Processing > Signaling molecules and interaction

Genes:
* CHC_T00008378001: Serine/threonine protein kinase [K07298; EC 2.7.11.1]
